GMP biosynthesis in Modestobacter versicolor

Class: Purine metabolism. Proteins placed by automatic annotation (unreviewed entries).

Sub-pathway: GMP from XMP (L-Gln route)
Step 1 of 1: GMP synthase (glutamine-hydrolyzing) (EC 6.3.5.2). Genes: guaA (DMO24_09015, A0A323VA06)
  XMP + L-glutamine + ATP + H2O = GMP + L-glutamate + AMP + diphosphate + 2 H(+) [RHEA:11680]
